Organism: Saccharomyces cerevisiae

Inferred computationally, by protein orthology, from the curated human pathway; names of forms and residue numbers follow that pathway's proteins.

Steps:

Step 1: Formation of the MCC complex
Reaction: CDC20 + MAD2 + Homologues of BUB1B + BUB3 -> hBUBR1:hBUB3:MAD2*:CDC20 complex
Takes place in: cytosol
Where:
  Homologues of BUB1B = any of BUB1B, MAD3
  hBUBR1:hBUB3:MAD2*:CDC20 complex = complex of CDC20, MAD2, Homologues of BUB1B, BUB3
References, PMID: 11535616

Participating genes (5): BUB1, BUB3, CDC20, MAD2, MAD3

These steps make up the pathway: Inactivation of APC/C via direct inhibition of the APC/C complex
Reactome R-SCE-141430

Parent pathway: Inhibition of the proteolytic activity of APC/C required for the onset of anaphase by mitotic spindle checkpoint components

References, PMID: 11535616, 14593737, 9637688